# beta-Alanine metabolism - Arachis duranensis
KEGG pathway adu00410
Organism: Arachis duranensis (Eukaryotes > Plants > Eudicots > Pea family)
Derived from the reference map by orthology, which does not show that the pathway is active here.
Only part of this genome's gene assignments is listed here.
Class: Metabolism > Metabolism of other amino acids

[Pyrimidine degradation, uracil => beta-alanine, thymine => 3-aminoisobutanoate (module M00046, complete in this genome)]
(1) Uracil <=> 5,6-Dihydrouracil. 5,6-Dihydrouracil + NADP+ <=> Uracil + NADPH + H+ (R00978, EC 1.3.1.2). Catalysed by dihydropyrimidine dehydrogenase (NADP+): 107490600.
(2) 5,6-Dihydrouracil <=> 3-Ureidopropionate. 5,6-Dihydrouracil + H2O <=> 3-Ureidopropionate (R02269, EC 3.5.2.2). Catalysed by dihydropyrimidinase: 107496605.
(3) 3-Ureidopropionate <=> beta-Alanine. 3-Ureidopropionate + H2O <=> beta-Alanine + CO2 + Ammonia (R00905, EC 3.5.1.6). Catalysed by beta-ureidopropionase: 107480479.
(4) New starting compound: Thymine => (R)-5,6-Dihydrothymine. (R)-5,6-Dihydrothymine + NADP+ <=> Thymine + NADPH + H+ (R01415, EC 1.3.1.2). Catalysed by dihydropyrimidine dehydrogenase (NADP+): 107490600.
(5) (R)-5,6-Dihydrothymine => (R)-3-Ureidoisobutyrate. (R)-5,6-Dihydrothymine + H2O <=> (R)-3-Ureidoisobutyrate (R03055, EC 3.5.2.2). Catalysed by dihydropyrimidinase: 107496605.
(6) (R)-3-Ureidoisobutyrate => (R)-3-Amino-2-methylpropanoate. (R)-3-Ureidoisobutyrate + H2O <=> (R)-3-Amino-2-methylpropanoate + CO2 + Ammonia (R04666, EC 3.5.1.6). Catalysed by beta-ureidopropionase: 107480479.

[Malonate semialdehyde pathway, propanoyl-CoA => acetyl-CoA (module M00013, partly present)]
(1) Propanoyl-CoA <=> Propenoyl-CoA. Propanoyl-CoA + Oxygen <=> Propenoyl-CoA + Hydrogen peroxide (R12356, EC 1.3.3.6). Catalysed by acyl-CoA oxidase: 107475147, 107478067, 107480518, 107485650, 107487486.
(2) Propenoyl-CoA <=> 3-Hydroxypropionyl-CoA. 3-Hydroxypropionyl-CoA <=> Propenoyl-CoA + H2O (R03045, EC 4.2.1.17). Catalysed by enoyl-CoA hydratase: 107462832.
(3) 3-Hydroxypropionyl-CoA <=> 3-Hydroxypropanoate. 3-Hydroxypropanoate + CoA <=> 3-Hydroxypropionyl-CoA + H2O (R03158, EC 3.1.2.4). Catalysed by 3-hydroxyisobutyryl-CoA hydrolase: 107464446, 107468815, 107473251, 107478708, 107489703, 107489727, 107495556, 110272338.
(4) 3-Hydroxypropanoate <=> 3-Oxopropanoate. 3-Hydroxypropanoate + NAD+ <=> 3-Oxopropanoate + NADH + H+ (R01608, EC 1.1.1.59). Catalysed by 3-hydroxyisobutyrate/3-hydroxypropionate dehydrogenase: 107483242.
(5) 3-Oxopropanoate => Acetyl-CoA. 3-Oxopropanoate + CoA + NAD+ <=> Acetyl-CoA + CO2 + NADH + H+ (R00705, EC 1.2.1.18, 1.2.1.27). Catalysed by malonate-semialdehyde dehydrogenase (acetylating) / methylmalonate-semialdehyde dehydrogenase: 107480472. Alternatively: 3-Oxopropanoate + CoA + NADP+ <=> Acetyl-CoA + CO2 + NADPH + H+ (R00706, EC 1.2.1.18). Catalysed by malonate-semialdehyde dehydrogenase (acetylating) / methylmalonate-semialdehyde dehydrogenase: 107480472.

[Further reactions]
beta-Alanine => Pantothenate. ATP + (R)-Pantoate + beta-Alanine <=> AMP + Diphosphate + Pantothenate (R02473, EC 6.3.2.1). Catalysed by pantoate--beta-alanine ligase: 107458579, 107463297.
L-Aspartate => beta-Alanine. L-Aspartate <=> beta-Alanine + CO2 (R00489, EC 4.1.1.15). Catalysed by glutamate decarboxylase: 107457939, 107481021, 107482807, 107490570.
Malonyl-CoA => Acetyl-CoA. Malonyl-CoA <=> Acetyl-CoA + CO2 (R00233, EC 4.1.1.9). Catalysed by malonyl-CoA decarboxylase: 107468164.
Spermine => Spermidine + 3-Aminopropanal. Spermine + Oxygen + H2O <=> Spermidine + 3-Aminopropanal + Hydrogen peroxide (R09076, EC 1.5.3.16, 1.5.3.17). Catalysed by spermine oxidase: 107478955, 107496621; polyamine oxidase: 107462739, 107477455; polyamine oxidase: 107458090, 107480998, 107496522.
3-Aminopropanal => beta-Alanine. 3-Aminopropanal + NAD+ + H2O <=> beta-Alanine + NADH + H+ (R00904, EC 1.2.1.3). Catalysed by aldehyde dehydrogenase (NAD+): 107460296, 107460705, 107461375, 107463230, 107476800, 107478472, 107479501, 107480197, 107481311, 107490801, 107492283; aldehyde dehydrogenase family 7 member A1: 107479115.
Spermidine => 1,3-Diaminopropane + 4-Aminobutyraldehyde. Spermidine + Oxygen + H2O <=> 1,3-Diaminopropane + 4-Aminobutyraldehyde + Hydrogen peroxide (R01914, EC 1.5.3.14). Catalysed by polyamine oxidase: 107462739, 107477455.
4-Aminobutyraldehyde => 4-Aminobutanoate. 4-Aminobutyraldehyde + NAD+ + H2O <=> 4-Aminobutanoate + NADH + H+ (R02549, EC 1.2.1.3). Catalysed by aldehyde dehydrogenase (NAD+): 107460296, 107460705, 107461375, 107463230, 107476800, 107478472, 107479501, 107480197, 107481311, 107490801, 107492283; aldehyde dehydrogenase family 7 member A1: 107479115.
1,3-Diaminopropane => 3-Aminopropanal. 1,3-Diaminopropane + Oxygen + H2O <=> 3-Aminopropanal + Ammonia + Hydrogen peroxide (R03139, EC 1.4.3.21). Catalysed by primary-amine oxidase: 107462776, 107464920, 107466862, 107467072, 107467100, 107477883, 107478926, 107488823.
Spermidine => 3-Aminopropanal. Spermidine + Oxygen + H2O <=> Putrescine + 3-Aminopropanal + Hydrogen peroxide (R09077, EC 1.5.3.17). Catalysed by polyamine oxidase: 107458090, 107480998, 107496522.

[Modules complete in this genome]
Pyrimidine degradation, uracil => beta-alanine, thymine => 3-aminoisobutanoate (M00046)
